Glycolysis in Mucilaginibacter rubeus

Class: Carbohydrate degradation. Proteins placed by automatic annotation (unreviewed entries).

Sub-pathway: D-glyceraldehyde 3-phosphate and glycerone phosphate from D-glucose
Step 2 of 4: glucose-6-phosphate isomerase (EC 5.3.1.9). Genes: pgi (DEO27_029450, A0A5C1IB55)
  alpha-D-glucose 6-phosphate = beta-D-fructose 6-phosphate [RHEA:11816]
Step 3 of 4: 6-phosphofructokinase (EC 2.7.1.11). Genes: pfkA (DEO27_017615, A0A5C1I1T7), pfkA (DEO27_027290, A0A5C1I7M7)
  beta-D-fructose 6-phosphate + ATP = beta-D-fructose 1,6-bisphosphate + ADP + H(+) [RHEA:16109]
Step 4 of 4: fructose-bisphosphate aldolase (EC 4.1.2.13). Genes: fbaA (DEO27_007130, A0A5C1HWE1), DEO27_006255 (A0A5C1HWY1)
  beta-D-fructose 1,6-bisphosphate = D-glyceraldehyde 3-phosphate + dihydroxyacetone phosphate [RHEA:14729]

Sub-pathway: D-glyceraldehyde 3-phosphate from glycerone phosphate
Step 1 of 1: triose-phosphate isomerase (EC 5.3.1.1). Genes: tpiA (DEO27_006780, A0A5C1HV65)
  D-glyceraldehyde 3-phosphate = dihydroxyacetone phosphate [RHEA:18585]

Sub-pathway: pyruvate from D-glyceraldehyde 3-phosphate
Step 2 of 5: phosphoglycerate kinase (EC 2.7.2.3). Genes: pgk (DEO27_019360, A0A5C1I2V2)
  (2R)-3-phosphoglycerate + ATP = (2R)-3-phospho-glyceroyl phosphate + ADP [RHEA:14801]
Step 3 of 5: phosphoglycerate mutase (2,3-diphosphoglycerate-dependent) (EC 5.4.2.11); phosphoglycerate mutase (2,3-diphosphoglycerate-independent) (EC 5.4.2.12). Genes: gpmA (DEO27_010075, A0A5C1HXH1), gpmI (DEO27_018270, A0A5C1I286)
  (2R)-2-phosphoglycerate = (2R)-3-phosphoglycerate [RHEA:15901]
Step 4 of 5: phosphopyruvate hydratase (EC 4.2.1.11). Genes: eno (DEO27_030265, A0A5C1I891)
  (2R)-2-phosphoglycerate = phosphoenolpyruvate + H2O [RHEA:10164]
Step 5 of 5: pyruvate kinase (EC 2.7.1.40). Genes: pyk (DEO27_026585, A0A5C1I6D9)
  pyruvate + ATP = phosphoenolpyruvate + ADP + H(+) [RHEA:18157]
